Roseitalea-porphyridii (paromita98/RECONSTRUCTION-OF-GENOME-SCALE-METABOLIC-MODEL): 2-nitrotoluene degradation
Organism: Roseitalea porphyridii
6 reactions.

1. Catechol:oxygen 2,3-oxidoreductase(decyclizing), EC 1.13.11.2
   O2 + Catechol -> H+ + 2-Hydroxymuconic semialdehyde  (cytosol)

2. 3-Methylcatechol:oxygen 2,3-oxidoreductase(decyclizing), EC 1.13.11.2
   O2 + 3-Methylcatechol -> H+ + 2-Hydroxy-6-oxo-hept-2,4-dienoate  (cytosol)

3. 4-Methylcatechol:oxygen 2,3-oxidoreductase(decyclizing), EC 1.13.11.2
   O2 + 4-Methylcatechol -> H+ + 2-Hydroxy-5-methyl-cis,cis-muconic semialdehyde  (cytosol)

4. rxn03704, EC 1.13.11.2
   O2 + 3-Vinylcatechol -> H+ + 2-Hydroxy-6-oxoocta-2,4,7-trienoate  (cytosol)

5. rxn03706, EC 1.13.11.2
   O2 + 4-Chlorocatechol -> H+ + 5-Chloro-2-hydroxymuconic semialdehyde  (cytosol)

6. 2,3-dihydroxybenzenesulfonate 2,3-dioxygenase, EC 1.13.11.2
   H2O + O2 + 3-Sulfocatechol -> 2 H+ + Sulfite + 2-Hydroxymuconate  (cytosol)